MapMan bin: Amino acid metabolism > biosynthesis > shikimate family > shikimate pathway > shikimate kinase
Species: Brassica rapa
Database: MapMan bin assignment (PLAZA 5.0)
Identifier: 4.1.5.1.4
Parent bin: Amino acid metabolism > biosynthesis > shikimate family > shikimate pathway

Genes assigned to this bin (3):
- BraA04t17289Z
- BraA01t00050Z
- BraA06t27090Z
